# Streptomycin biosynthesis - Pseudosulfitobacter pseudonitzschiae
KEGG pathway spse00521
Organism: Pseudosulfitobacter pseudonitzschiae (Prokaryotes > Bacteria > Alphaproteobacteria > Pseudosulfitobacter)
Derived from the reference map by orthology, which does not show that the pathway is active here.
Class: Metabolism > Biosynthesis of other secondary metabolites

[dTDP-L-Rha biosynthesis, Glc-1P => dTDP-L-Rha (module M00793, partly present)]
Step 1: D-Glucose 1-phosphate => dTDP-glucose. dTTP + D-Glucose 1-phosphate <=> Diphosphate + dTDP-glucose (R02328, EC 2.7.7.24). Catalysed by glucose-1-phosphate thymidylyltransferase: rfbA (SULPSESMR1_03823).
Step 2: dTDP-glucose => dTDP-4-oxo-6-deoxy-D-glucose. dTDP-glucose <=> dTDP-4-oxo-6-deoxy-D-glucose + H2O (R06513, EC 4.2.1.46). Catalysed by dTDP-glucose 4,6-dehydratase: rffG (SULPSESMR1_03822).
Step 3: dTDP-4-oxo-6-deoxy-D-glucose <=> dTDP-4-dehydro-beta-L-rhamnose (R06514, EC 5.1.3.13). Catalysed by dTDP-4-dehydrorhamnose 3,5-epimerase: rfbC (SULPSESMR1_03821).
Step 4: dTDP-4-dehydro-beta-L-rhamnose => dTDP-L-rhamnose. Reaction R02777. No gene is listed for this step.

[Further reactions]
* D-Glucose 1-phosphate <=> D-Glucose 6-phosphate (R08639, EC 5.4.2.2). Catalysed by phosphoglucomutase: pgm (SULPSESMR1_01532).
* 1D-myo-Inositol 3-phosphate => myo-Inositol. 1D-myo-Inositol 3-phosphate + H2O <=> myo-Inositol + Orthophosphate (R01187, EC 3.1.3.25). Catalysed by myo-inositol-1(or 4)-monophosphatase: suhB (SULPSESMR1_02086), suhB (SULPSESMR1_02984).
* D-Glucose => D-Glucose 6-phosphate. ATP + D-Glucose <=> ADP + D-Glucose 6-phosphate (R00299, EC 2.7.1.2). Catalysed by glucokinase: glk (SULPSESMR1_00267).
